Glutathione biosynthesis in Dimocarpus longan

Class: Sulfur metabolism. Proteins placed by automatic annotation (unreviewed entries).

Sub-pathway: glutathione from L-cysteine and L-glutamate
Step 1 of 2: glutamate--cysteine ligase (EC 6.3.2.2). Genes: I6PBF4
  L-cysteine + L-glutamate + ATP = gamma-L-glutamyl-L-cysteine + ADP + phosphate + H(+) [RHEA:13285]
Step 2 of 2: glutathione synthase (EC 6.3.2.3). Genes: I6P9I6
  gamma-L-glutamyl-L-cysteine + glycine + ATP = glutathione + ADP + phosphate + H(+) [RHEA:13557]
